# Bacterial chemotaxis - Acetobacter orientalis
KEGG pathway aot02030
Organism: Acetobacter orientalis (Prokaryotes > Bacteria > Alphaproteobacteria > Acetobacter)
Projected from a reference pathway through KEGG orthologs, so not all of it need apply to this organism.
Class: Cellular Processes > Cell motility

Interactions and regulation (reference wiring, genes placed by orthology)
- AcetOri_orf00211p [cheA]/AcetOri_orf00854 [cheA] activates AcetOri_orf00205p [cheY] group (AcetOri_orf00205p [cheY], AcetOri_orf00213p [cheY], AcetOri_orf00849 [cheY], AcetOri_orf00855 [cheY]) and AcetOri_orf00206p [cheB]/AcetOri_orf00850 [cheB] by phosphorylation.
- AcetOri_orf00206p [cheB]/AcetOri_orf00850 [cheB] activates and inhibits AcetOri_orf00191p [mcp] group (AcetOri_orf00191p [mcp], AcetOri_orf00215p [mcp], AcetOri_orf00860 [mcp], AcetOri_orf00916 [mcp]) by demethylation.
- AcetOri_orf00191p [mcp] group activates the complex of AcetOri_orf00210p [cheW]/AcetOri_orf00853 [cheW] + AcetOri_orf00211p [cheA]/AcetOri_orf00854 [cheA].
- AcetOri_orf00205p [cheY] group acts indirectly on the complex of AcetOri_orf00865 [fliN] + AcetOri_orf00894 [fliM] + AcetOri_orf00889 [fliG].
- The complex of AcetOri_orf00865 [fliN] + AcetOri_orf00894 [fliM] + AcetOri_orf00889 [fliG] acts indirectly on the complex of AcetOri_orf00820 [motA] + AcetOri_orf00822 [motB]/AcetOri_orf00823 [motB].
- AcetOri_orf00204p [cheD]/AcetOri_orf00848 [cheD] activates AcetOri_orf00191p [mcp] group.
- AcetOri_orf00209p [cheR]/AcetOri_orf00851 [cheR] activates and inhibits AcetOri_orf00191p [mcp] group by methylation.
- AcetOri_orf00865 [fliN] inhibits AcetOri_orf00205p [cheY] group by dephosphorylation.

Genes
- AcetOri_orf00191p: globin-coupled sensor protein [K03406]
- AcetOri_orf00215p: chemotaxis protein [K03406]
- AcetOri_orf00860: methyl-accepting chemotaxis protein [K03406]
- AcetOri_orf00916: methyl-accepting chemotaxis sensory transducer [K03406]
- AcetOri_orf00211p: chemotaxis protein CheA [K03407; EC 2.7.13.3]
- AcetOri_orf00854: chemotaxis protein CheA [K03407; EC 2.7.13.3]
- AcetOri_orf00210p: chemotaxis protein CheW [K03408]
- AcetOri_orf00853: chemotaxis protein CheW [K03408]
- AcetOri_orf00205p: response regulator [K03413]
- AcetOri_orf00213p: Fis family transcriptional regulator [K03413]
- AcetOri_orf00849: response regulator [K03413]
- AcetOri_orf00855: Fis family transcriptional regulator [K03413]
- AcetOri_orf00206p: chemotaxis response regulator protein-glutamate methylesterase [K03412; EC 3.1.1.61, 3.5.1.44]
- AcetOri_orf00850: chemotaxis response regulator protein-glutamate methylesterase [K03412; EC 3.1.1.61, 3.5.1.44]
- AcetOri_orf00204p: chemotaxis protein CheD [K03411; EC 3.5.1.44]
- AcetOri_orf00848: chemoreceptor glutamine deamidase CheD [K03411; EC 3.5.1.44]
- AcetOri_orf00209p: chemotaxis protein [K00575; EC 2.1.1.80]
- AcetOri_orf00851: chemotaxis protein [K00575; EC 2.1.1.80]
- AcetOri_orf00889: flagellar motor switch protein FliG [K02410]
- AcetOri_orf00894: flagellar motor switch protein FliM [K02416]
- AcetOri_orf00865: flagellar motor switch protein FliN [K02417]
- AcetOri_orf00820: flagellar motor protein MotA [K02556]
- AcetOri_orf00822: chemotaxis protein MotB [K02557]
- AcetOri_orf00823: chemotaxis protein MotB [K02557]
